# Phenylalanine metabolism - Methylobacterium organophilum
KEGG pathway mog00360
Organism: Methylobacterium organophilum (Prokaryotes > Bacteria > Alphaproteobacteria > Methylobacterium)
Genes are placed on KEGG's reference pathway by orthology. The organism may not use every step.
Class: Metabolism > Amino acid metabolism

Reactions
trans-Cinnamate => cis-3-(3-Carboxyethenyl)-3,5-cyclohexadiene-1,2-diol. trans-Cinnamate + Oxygen + NADH + H+ <=> cis-3-(3-Carboxyethenyl)-3,5-cyclohexadiene-1,2-diol + NAD+ (R06783, EC 1.14.12.19). Catalysed by 3-phenylpropionate/trans-cinnamate dioxygenase ferredoxin reductase component: MMB17_00165.
(3S)-3-Hydroxyadipyl-CoA => 3-Oxoadipyl-CoA. (3S)-3-Hydroxyadipyl-CoA + NAD+ <=> 3-Oxoadipyl-CoA + NADH + H+ (R06941, EC 1.1.1.157). Catalysed by 3-hydroxybutyryl-CoA dehydrogenase: MMB17_01680.
Phenylpropanoate => cis-3-(Carboxy-ethyl)-3,5-cyclo-hexadiene-1,2-diol. Phenylpropanoate + Oxygen + NADH + H+ <=> cis-3-(Carboxy-ethyl)-3,5-cyclo-hexadiene-1,2-diol + NAD+ (R06782, EC 1.14.12.19). Catalysed by 3-phenylpropionate/trans-cinnamate dioxygenase ferredoxin reductase component: MMB17_00165.
Phenylpyruvate <=> L-Phenylalanine. L-Phenylalanine + 2-Oxoglutarate <=> Phenylpyruvate + L-Glutamate (R00694, EC 2.6.1.1, 2.6.1.9). Catalysed by aspartate aminotransferase: MMB17_07960; histidinol-phosphate aminotransferase: MMB17_02395.
D-Phenylalanine => Phenylpyruvate. D-Phenylalanine + H2O + Quinone <=> Phenylpyruvate + Ammonia + Hydroquinone (R01374, EC 1.4.5.1). Catalysed by D-amino-acid dehydrogenase: MMB17_11555.
D-Phenylalanine <=> Phenylpyruvate. D-Phenylalanine + 2-Oxoglutarate <=> Phenylpyruvate + D-Glutamate (R01582, EC 2.6.1.21). Catalysed by D-alanine transaminase: MMB17_01045.
2-Phenylacetamide => Phenylacetic acid. 2-Phenylacetamide + H2O <=> Phenylacetic acid + Ammonia (R02540, EC 3.5.1.4). Catalysed by amidase: MMB17_02200, MMB17_17485.
